L-lysine degradation via saccharopine pathway in Choanephora cucurbitarum

Class: Amino-acid degradation. Proteins placed by automatic annotation (unreviewed entries).

Other members. Genes: Aass (A0J61_04779, A0A1C7NDN8), KGD2 (A0J61_04396, A0A1C7NEP3)
